Hydrogen sulfide biosynthesis in Xanthomonas campestris pv. campestris str. B100

Class: Sulfur metabolism. Proteins placed by automatic annotation (unreviewed entries).

Sub-pathway: sulfite from sulfate
Step 1 of 3: sulfate adenylyltransferase (EC 2.7.7.4); adenylyl-sulfate kinase (EC 2.7.1.25). Genes: cysNC (XCCB100_1006, B0RPG9)
  sulfate + ATP + H(+) = adenosine 5'-phosphosulfate + diphosphate [RHEA:18133]
  adenosine 5'-phosphosulfate + ATP = 3'-phosphoadenylyl sulfate + ADP + H(+) [RHEA:24152]

Sub-pathway: hydrogen sulfide from sulfite (NADPH route)
Step 1 of 1: assimilatory sulfite reductase (NADPH) (EC 1.8.1.2). Genes: cysJ (XCCB100_1004, B0RPG7)
  hydrogen sulfide + 3 NADP(+) + 3 H2O = sulfite + 3 NADPH + 4 H(+) [RHEA:13801]
